L-kynurenine degradation in Lentinus brumalis

Class: Amino-acid degradation. Proteins placed by automatic annotation (unreviewed entries).

Sub-pathway: L-alanine and anthranilate from L-kynurenine
Step 1 of 1: kynureninase (EC 3.7.1.3). Genes: BNA5 (OH76DRAFT_1510180, A0A371DVQ3)
  3-hydroxy-L-kynurenine + H2O = 3-hydroxyanthranilate + L-alanine + H(+) [RHEA:25143]
  L-kynurenine + H2O = anthranilate + L-alanine + H(+) [RHEA:16813]
